# Blue Diaper Syndrome (SMP0120866, PW122127)

Organism: Rattus norvegicus
Category: Metabolite Pathway / Disease
Propagated by homology from SMP0000583

## Summary
Blue diaper syndrome is a recessive metabolic disorder that has not yet been determined to be X-linked or autosomal. This syndrome is caused by a mutation in the large neutral amino acids transporter small subunit 1 protein, which allows tryptophan, among other amino acids, to be reabsorbed in the kidneys. The excess tryptophan found in the intestine is digested by bacteria which excrete indole, which can undergo oxidation to produce indigo blue. This is seen in the diapers of infants affected by blue diaper syndrome, due to the increased levels of indole in their urine or feces. Other symptoms can include bacterial infections, damage to various parts of the eye, hypercalcemia, and impaired kidney function due to this. Treatment can include a calcium restricted diet in order to prevent hypercalcemia, and a tryptophan restricted diet to prevent all systems. If bacterial infections are common, antibiotics may be prescribed.

## Reactions
1. Transport: Urea [Cytosol] => Urea [Extracellular Space]; transporter: Urea transporter 2 (Slc14a2)
2. Transport: Urea [Extracellular Space] => Urea [Cytosol]; transporter: Urea transporter 2 (Slc14a2)
3. Transport: Hydrogen carbonate [Extracellular Space] => Hydrogen carbonate [Cytosol]
4. Transport: Hydrogen carbonate [Cytosol] => Hydrogen carbonate [Extracellular Space]
5. Transport: L-Cysteine [Extracellular Space] => L-Cysteine [Cytosol]; transporter: Neutral and basic amino acid transport protein rBAT/B(0,+)-type amino acid transporter 1 (Slc7a9, Slc3a1)
6. Transport: Imino acids [Extracellular Space] + Sodium [Extracellular Space] + Chloride ion [Extracellular Space] => Imino acids [Cytosol] + Chloride ion [Cytosol] + Sodium [Cytosol]; transporter: Sodium- and chloride-dependent transporter XTRP3 (Slc6a20a)
7. Transport: Sodium [Extracellular Space] + 2 Chloride ion [Extracellular Space] + Potassium [Extracellular Space] => 2 Chloride ion [Cytosol] + Potassium [Cytosol] + Sodium [Cytosol]
8. Transport: Chloride ion [Cytosol] + Potassium [Cytosol] => Chloride ion [Extracellular Space] + Potassium [Extracellular Space]
9. Transport: Chloride ion [Cytosol] => Chloride ion [Extracellular Space]; transporter: Chloride channel protein ClC-Ka (Clcnka)
10. Transport: Sodium [Extracellular Space] + Chloride ion [Extracellular Space] => Chloride ion [Cytosol] + Sodium [Cytosol]
11. Transport: L-Amino acid [Cytosol] + Sodium [Cytosol] => Sodium [Extracellular Space] + L-Amino acid [Extracellular Space]; transporter: Sodium-coupled neutral amino acid transporter 4 (Slc38a4)
12. Transport: L-Amino acid [Cytosol] + Sodium [Cytosol] => Sodium [Extracellular Space] + L-Amino acid [Extracellular Space]; transporter: SLC3A2/4F2hc Y+L amino acid transporter 2 (Slc3a2, Slc7a7), SLC3A2/4F2hc Y+L amino acid transporter 1 (Slc3a2, Slc7a7)
13. Transport: Sodium [Extracellular Space] + L-Amino acid [Extracellular Space] => L-Amino acid [Cytosol] + Sodium [Cytosol]; transporter: Excitatory amino acid transporter 3 (Slc1a1)
14. Transport: Sodium [Extracellular Space] => Sodium [Cytosol]; transporter: Epithelial Sodium Channel
15. Transport: Large Neutral Amino Acids [Cytosol] => Large Neutral Amino Acids [Extracellular Space]; transporter: SLC3A2/4F2hc Large neutral amino acids transporter small subunit 2 (Slc7a8, Slc3a2), SLC3A2/4F2hc Large neutral amino acids transporter small subunit 1 (Slc7a5, Slc3a2)
16. Transport: Organic Anion [Cytosol] => Organic Anion [Extracellular Space]
17. Transport: Organic Cation [Cytosol] => Organic Cation [Extracellular Space]
18. Transport: 3 Sodium [Cytosol] + 2 Potassium [Extracellular Space] => 3 Sodium [Extracellular Space] + 2 Potassium [Cytosol]
19. Transport: Water [Cytosol] => Water [Extracellular Space]

## Linked pathways
Transcription/Translation (SMP0000019) via Sodium/potassium ATPase, Active Mineralocorticoid receptor (Rattus norvegicus)_Aldosterone, Epithelial Sodium Channel

## Proteins
Chloride channel protein ClC-Ka (Clcnka, P97709); Y+L amino acid transporter 1 (Slc7a7, Q9QZ66); b(0,+)-type amino acid transporter 1 (Slc7a9, Q4KM04); Urea transporter 2 (Slc14a2, Q9Z2R3); Neutral and basic amino acid transport protein rBAT (Slc3a1, Q62672); 4F2 cell-surface antigen heavy chain (Slc3a2, Q794F9); Large neutral amino acids transporter small subunit 2 (Slc7a8, Q9WVR6); Excitatory amino acid transporter 3 (Slc1a1, Q9JJP8); Sodium- and chloride-dependent transporter XTRP3 (Slc6a20a, Q64093); Large neutral amino acids transporter small subunit 1 (Slc7a5, Q9QWL4); Sodium/potassium-transporting ATPase subunit beta-1 (Atp1b1, Q63062); Sodium/potassium-transporting ATPase subunit alpha-1 (Atp1a1, Q64609); Sodium-coupled neutral amino acid transporter 4 (Slc38a4, Q9EQ25); Sodium/potassium-transporting ATPase subunit alpha-2 (Atp1a2, P06686); Sodium/potassium-transporting ATPase subunit alpha-3 (Atp1a3, Q9Z1G6); Sodium/potassium-transporting ATPase subunit alpha-4 (Atp1a4, Q64541); Sodium/potassium-transporting ATPase subunit beta-2 (Atp1b2, P13638); Sodium/potassium-transporting ATPase subunit beta-3 (Atp1b3, Q63377); Sodium/potassium-transporting ATPase subunit gamma (Fxyd2, Q9WUD3)

## Metabolites
Aldosterone; Chloride ion; Hydrogen carbonate; Imino acids; L-Amino acid; L-Cysteine; Large Neutral Amino Acids; Organic Anion; Organic Cation; Potassium; Sodium; Urea; Water

## References
PMID 14246093, PMID 8021284, PMID 7680033, PMID 8034678, PMID 8041726, PMID 8382172, PMID 8381523, PMID 9039092, PMID 8107805, PMID 9501257, PMID 8188647, PMID 9011753, PMID 8747153, PMID 8613726, PMID 10391916, PMID 16027961, PMID 15980244